Organism: Allocoleopsis franciscana PCC 7113, genome GCF_000317515.1 (Cyanobacteriota); 9 of 12 orthologous groups of one pathway present.

- MetL1, Aspartate kinase (COG0527; EC 2.7.2.4): MIC7113_RS05295 (WP_015181147.1, 611 aa)
- Asd, Aspartate-semialdehyde dehydrogenase (COG0136; EC 1.2.1.11): MIC7113_RS20730 (WP_015184142.1, 347 aa)
- DapA, 4-hydroxy-tetrahydrodipicolinate synthase (COG0329; EC 4.3.3.7): MIC7113_RS20735 (WP_015184143.1, 294 aa)
- DapB, 4-hydroxy-tetrahydrodipicolinate reductase (COG0289; EC 1.17.1.8): MIC7113_RS06610 (WP_015181406.1, 275 aa)
- AbgB, N-acetyldiaminopimelate deacetylase (COG1473; EC 3.5.1.47): MIC7113_RS03490 (WP_015180796.1, 392 aa), MIC7113_RS13760 (WP_015182777.1, 413 aa)
- DapF, Diaminopimelate epimerase (COG0253; EC 5.1.1.7): MIC7113_RS20975 (WP_015184189.1, 281 aa)
- LysA, Diaminopimelate decarboxylase (COG0019; EC 4.1.1.20): MIC7113_RS28135 (WP_041781368.1, 484 aa)
- LysX, LysW-2-aminoadipate ligase (COG0189; EC 6.3.2.43): MIC7113_RS22620 (WP_015184514.1, 322 aa), MIC7113_RS29580 (WP_015185870.1, 308 aa), MIC7113_RS31070 (WP_015186157.1, 293 aa)
- Saccharopine reductase, EC 1.5.1.10 (COG1748): MIC7113_RS14395 (WP_015182906.1, 375 aa)
Not found in this genome: DapD (COG2171), ARO8 (COG1167), Lys2b (COG3320)

Pathway or system: Lysine biosynthesis.
